Regulon: 494337 targets
Species: Arabidopsis lyrata
Database: PlantRegMap
Method: promoter motif matches that lie in conserved elements or pass the FunTFBS conservation filter

Targets with a functional binding site (FunTFBS) (85):
314227, 315955, 319178, 320430, 321151, 330249, 333453, 345735, 346095, 349536, 349537, 355384, 357284, 358470, 470771, 471117, 471118, 471708, 472165, 472619, 472929, 473510, 473593, 474912, 476894,
477206, 477207, 477449, 477828, 477856, 478434, 480589, 480767, 480768, 481047, 481239, 481272, 481819, 481911, 482282, 483328, 484672, 486227, 486314, 486596, 486685, 487314, 487385, 487509, 488996,
489268, 491262, 491447, 491716, 491919, 492421, 493988, 494432, 496281, 890225, 894405, 902768, 908725, 910787, 915958, 918952, 921680, 922210, 922992, 933337, 933986, 934717, 937617, 939938, 940223,
940723, 940872, 941557, 941859, 941935, 946589, 947899, 950295, 950628, 952329

Targets with a motif in a conserved element (205):
312181, 313386, 313733, 316317, 317188, 317360, 319771, 320377, 322350, 323231, 323445, 323917, 325325, 327595, 328652, 329070, 329563, 332687, 334443, 336171, 344930, 347467, 348240, 348439, 352566,
353047, 354732, 355185, 358443, 358961, 470256, 470282, 471034, 471036, 471812, 472048, 472405, 472644, 472931, 472944, 472987, 473144, 473609, 474180, 474427, 475192, 475340, 475557, 475609, 475676,
476353, 476537, 476564, 476615, 477017, 477046, 477320, 477332, 477546, 478175, 478259, 478694, 479532, 479716, 479942, 480614, 480667, 480670, 480948, 481192, 481220, 481690, 481693, 482550, 482737,
483291, 483491, 483854, 484193, 484289, 484402, 484476, 484948, 485103, 485583, 486026, 486082, 486507, 486780, 486927, 487008, 487324, 487599, 487657, 487877, 488227, 488633, 488863, 489265, 489305,
489351, 489834, 490316, 490649, 490819, 490823, 490986, 491387, 491722, 492046, 492418, 492509, 492716, 493077, 493153, 493302, 493556, 493564, 493877, 494159, 494417, 494931, 495371, 496085, 496321,
496608, 496856, 497309, 497327, 888084, 889972, 890114, 890115, 890208, 892043, 892302, 896317, 897454, 897572, 899741, 900966, 900975, 901342, 904675, 905222, 907482, 907863, 910662, 914165, 915685,
916522, 918482, 918948, 919314, 921218, 921440, 921640, 923732, 924110, 925447, 925557, 925560, 926124, 926523, 926743, 926962, 927565, 927573, 929021, 929600, 929751, 929753, 930044, 930308, 931005,
931098, 931728, 933458, 933499, 933679, 933784, 934014, 934108, 934205, 934384, 934773, 934869, 935524, 935653, 935749, 937942, 938059, 938779, 939093, 941077, 945158, 945737, 946947, 947602, 947621,
950749, 951352, 951478, 951756, 951906
